Protein biosynthesis > organelle machinery > mitochondrial ribosome > small ribosomal subunit proteome > component mtRPS9
Chenopodium quinoa, MapMan bin assignment (PLAZA 5.0)

Identifier: 17.7.1.2.7
Parent bin: Protein biosynthesis > organelle machinery > mitochondrial ribosome > small ribosomal subunit proteome

Genes assigned to this bin (2):
- LOC110683715 (28S ribosomal protein S9, mitochondrial-like)
- LOC110710196 (28S ribosomal protein S9, mitochondrial-like)
